N-acetylneuraminate degradation in Niallia alba

Class: Amino-sugar metabolism. Proteins placed by automatic annotation (unreviewed entries).

Sub-pathway: D-fructose 6-phosphate from N-acetylneuraminate
Step 5 of 5: glucosamine-6-phosphate deaminase (EC 3.5.99.6). Genes: nagB (HHU08_07520, A0A7Y0K6U6)
  alpha-D-glucosamine 6-phosphate + H2O = beta-D-fructose 6-phosphate + NH4(+) [RHEA:12172]
